Pyridoxine 5'-phosphate biosynthesis in Seongchinamella sediminis

Class: Cofactor biosynthesis. Proteins placed by automatic annotation (unreviewed entries).

Sub-pathway: pyridoxine 5'-phosphate from D-erythrose 4-phosphate
Step 2 of 5: 4-phosphoerythronate dehydrogenase (EC 1.1.1.290). Genes: pdxB (DWB85_18880, A0A3L7DT20)
  4-phospho-D-erythronate + NAD(+) = (R)-3-hydroxy-2-oxo-4-phosphooxybutanoate + NADH + H(+) [RHEA:18829]
Step 3 of 5: phosphoserine transaminase (EC 2.6.1.52). Genes: serC (DWB85_06830, A0A3L7E2W2)
  O-phospho-L-serine + 2-oxoglutarate = 3-phosphooxypyruvate + L-glutamate [RHEA:14329]
  4-(phosphooxy)-L-threonine + 2-oxoglutarate = (R)-3-hydroxy-2-oxo-4-phosphooxybutanoate + L-glutamate [RHEA:16573]
Step 4 of 5: 4-hydroxythreonine-4-phosphate dehydrogenase (EC 1.1.1.262). Genes: pdxA (DWB85_13895, A0A3L7DYG6)
  4-(phosphooxy)-L-threonine + NAD(+) = 3-amino-2-oxopropyl phosphate + CO2 + NADH [RHEA:32275]
Step 5 of 5: pyridoxine 5'-phosphate synthase (EC 2.6.99.2). Genes: pdxJ (DWB85_06760, A0A3L7DYJ5)
  3-amino-2-oxopropyl phosphate + 1-deoxy-D-xylulose 5-phosphate = pyridoxine 5'-phosphate + phosphate + 2 H2O + H(+) [RHEA:15265]
